# RNA biosynthesis > RNA polymerase II-dependent transcription > transcription elongation > ELONGATOR transcription elongation complex > component ELP6

Organism: Secale cereale
Source: MapMan bin assignment (PLAZA 5.0)

Genes assigned to this bin (1):
- GWHGASIY038644

Identifier: 15.3.5.2.6
Parent bin: RNA biosynthesis > RNA polymerase II-dependent transcription > transcription elongation > ELONGATOR transcription elongation complex
